MapMan bin: Protein biosynthesis > translation elongation > eEF2 mRNA-translocation factor activity > mRNA-translocation factor (eEF2)
Species: Panicum hallii
Database: MapMan bin assignment (PLAZA 5.0)
Identifier: 17.5.2.1
Parent bin: Protein biosynthesis > translation elongation > eEF2 mRNA-translocation factor activity

Genes assigned to this bin (5):
- Pahal.5G120500
- Pahal.5G164300
- Pahal.5G436600
- Pahal.5G176400
- Pahal.5G164700
